Stmnd1
Organism: Mus musculus (translated from human by orthology)
Evidence: text mining, prediction, high-throughput screens or automatic expansion of pathway diagrams; not curated as such by hand
Identifier: Q6P3A1
Protein name: Stathmin domain-containing protein 1

Text-mined or predicted regulation:
- Transcription factors without a cited paper, each regulates transcription of Stmnd1: Ahr, Pax8 [ReMap, DoRothEA confidence D]